EMBL GEMs Phormidium ambiguum IAM M 71: Lysine biosynthesis
Organism: Phormidium ambiguum IAM M 71
3 reactions and 1 gene.
The model file names no subsystems; reactions are grouped by the subsystem or pathway that their identifiers have in BiGG, VMH, KEGG or MetaCyc, so a group may be only a fragment of its pathway.

reaction | equation | compartment | EC | gene rule | PMID
L-2,3,4,5-tetrahydrodipicolinate N2-acetyltransferase | Acetyl-CoA + H2O + 2,3,4,5-Tetrahydrodipicolinate => CoA + N-Acetyl-L-2-amino-6-oxopimelate | cytosol | 2.3.1.89 | WP_073593751.1 | -
E N-acetyl-L,L-diaminopimelate aminotransferase | L-Glutamate + N-Acetyl-L-2-amino-6-oxopimelate <=> 2-Oxoglutarate + N6-Acetyl-LL-2,6-diaminoheptanedioate | cytosol | 2.6.1.- | - | -
N-acetyl-L,L-diaminopimelate deacetylase | H2O + N6-Acetyl-LL-2,6-diaminoheptanedioate <=> LL-2,6-Diaminoheptanedioate + Acetate | cytosol | 3.5.1.47 | - | -